Ubiquinone and other terpenoid-quinone biosynthesis in Staphylococcus aureus ST228 18412
Subsystem of AGORA2 Staphylococcus aureus ST228 18412, a genome-scale metabolic model of Staphylococcus aureus ST228 18412, version 2.01. It holds 24 reactions and 11 genes.

reaction | equation | compartment | EC | gene rule | PMID
Hydroxybenzoate octaprenyltransferase | 4-hydroxybenzoate + all-trans-Octaprenyl diphosphate => 3-Octaprenyl-4-hydroxybenzoate + Diphosphate | cytosol | 2.5.1.39 | - | -
Octaprenyl-hydroxybenzoate decarboxylase | 3-Octaprenyl-4-hydroxybenzoate + H+ => 2-Octaprenylphenol + CO2 | cytosol | 4.1.1.- | - | -
2-Octaprenylphenol hydroxylase (anaerobic) | 2-Octaprenylphenol + 2 ATP + 3 H2O + NAD+ => 2-Octaprenyl-6-hydroxyphenol + 2 ADP + 3 H+ + NADH + 2 phosphate | cytosol | - | - | -
2-octaprenyl-6-hydroxyphenol methylase | 2-Octaprenyl-6-hydroxyphenol + S-Adenosyl-L-methionine => 2-Octaprenyl-6-methoxyphenol + S-Adenosyl-L-homocysteine + H+ | cytosol | 2.1.1.222, 2.1.1.64 | - | -
2-octaprenyl-6-methoxyphenol hydroxylase (anaerobic) | 2-Octaprenyl-6-methoxyphenol + 2 ATP + 3 H2O + NAD+ => 2-Octaprenyl-6-methoxy-1,4-benzoquinol + 2 ADP + 3 H+ + NADH + 2 phosphate | cytosol | 1.14.13.- | - | -
2-Octaprenyl-6-methoxy-benzoquinol methylase | 2-Octaprenyl-6-methoxy-1,4-benzoquinol + S-Adenosyl-L-methionine => 2-Octaprenyl-3-methyl-6-methoxy- 1,4-benzoquinol + S-Adenosyl-L-homocysteine + H+ | cytosol | 2.1.1.201 | - | -
2-Octaprenyl-3-methyl-6-methoxy-1,4-benzoquinol hydroxylase (anaerobic) | 2-Octaprenyl-3-methyl-6-methoxy- 1,4-benzoquinol + 2 ATP + 3 H2O + NAD+ => 2-Octaprenyl-3-methyl-5-hydroxy-6-methoxy-1,4-benzoquinol + 2 ADP + 3 H+ + NADH + 2 phosphate | cytosol | 1.14.13.- | - | -
3-Dimethylubiquinonol 3-methyltransferase | 2-Octaprenyl-3-methyl-5-hydroxy-6-methoxy-1,4-benzoquinol + S-Adenosyl-L-methionine => S-Adenosyl-L-homocysteine + H+ + Ubiquinol-8 | cytosol | 2.1.1.64 | - | -
S-adenosylmethione,2-demthylmenaquinone methyltransferase (menaquinone 7) | S-Adenosyl-L-homocysteine + Menaquinol 7 + NADP+ => 2-Demethylmenaquinone 7 + S-Adenosyl-L-methionine + NADPH | cytosol | - | - | -
1,4-dihydroxy-2-naphthoate polyprenyltransferase | 2-Demethylmenaquinone 7 + CO2 + NADH + Diphosphate => 1,4-Dihydroxy-2-naphthoate + all-trans-Heptaprenyl diphosphate + NAD+ | cytosol | 2.5.1.74 | - | -
1,4-dihydroxy-2-naphthoate octaprenyltransferase | 1,4-Dihydroxy-2-naphthoate + all-trans-Octaprenyl diphosphate => 2-Demethylmenaquinone 8 + CO2 + H+ + Diphosphate | cytosol | - | 1075082.3.903.peg | -
S-adenosylmethione:2-demthylmenaquinone methyltransferase (menaquinone 8) | 2-Demethylmenaquinone 8 + S-Adenosyl-L-methionine <=> S-Adenosyl-L-homocysteine + H+ + Menaquinone 8 | cytosol | - | 1075082.3.235.peg or 1075082.3.1336.peg | -
1,4-dihydroxy-2-naphthoate octaprenyltransferase | 1,4-Dihydroxy-2-naphthoate + H+ + all-trans-Octaprenyl diphosphate => 2-Demethylmenaquinol 8 + CO2 + Diphosphate | cytosol | 2.5.1.74 | - | -
S-adenosylmethione:2-demthylmenaquinole methyltransferase (menaquinone 8) | 2-Demethylmenaquinol 8 + S-Adenosyl-L-methionine => S-Adenosyl-L-homocysteine + H+ + Menaquinol 8 | cytosol | 2.1.1.163 | - | -
2 succinyl 6 hydroxy 2 4 cyclohexadiene 1 carboxylate synthase | 2-Oxoglutarate + H+ + Isochorismate <=> 2-Succinyl-6-hydroxy-2,4-cyclohexadiene-1-carboxylate + CO2 + Pyruvate | cytosol | 4.2.99.20, 2.2.1.9 | - | -
O-succinylbenzoate-CoA synthase | 2-Succinyl-6-hydroxy-2,4-cyclohexadiene-1-carboxylate => H2O + o-Succinylbenzoate | cytosol | 4.2.1.- | 1075082.3.1658.peg | -
o-succinylbenzoate-CoA ligase | ATP + CoA + o-Succinylbenzoate => AMP + Diphosphate + O-Succinylbenzoyl-CoA | cytosol | 6.2.1.26 | 1075082.3.1659.peg | -
1,4-dihydroxy-2-naphthoyl-CoA synthase | H+ + O-Succinylbenzoyl-CoA => 1,4-Dihydroxy-2-naphthoyl-CoA + H2O | cytosol | - | Staphylococcus_aureus_ST228_18412__.RAST.CDS.911 | -
1,4-dihydroxy-2-naphthoyl-CoA hydrolase | 1,4-Dihydroxy-2-naphthoyl-CoA + H2O => CoA + 1,4-Dihydroxy-2-naphthoate + H+ | cytosol | - | 1075082.3.807.peg | -
naphthoate synthase | O-Succinylbenzoyl-CoA => CoA + 1,4-Dihydroxy-2-naphthoate | cytosol | 4.1.3.36 | 1075082.3.907.peg | -
4-hydroxybenzoate:pyruvate ligase, reversible | 4-hydroxybenzoate + Pyruvate <=> chorismate | cytosol | - | - | -
isochorismate synthase | chorismate <=> Isochorismate | cytosol | 5.4.99.6 | 1075082.3.904.peg | -
2-succinyl-5-enolpyruvyl-6-hydroxy-3-cyclohexene-1-carboxylic-acid synthase | 2-Oxoglutarate + H+ + Isochorismate => 2-Succinyl-5-enolpyruvyl-6-hydroxy-3-cyclohexene-1-carboxylate + CO2 | cytosol | 2.2.1.9 | 1075082.3.905.peg | -
2-succinyl-6-hydroxy-2,4-cyclohexadiene-1-carboxylate synthase | 2-Succinyl-5-enolpyruvyl-6-hydroxy-3-cyclohexene-1-carboxylate => 2-Succinyl-6-hydroxy-2,4-cyclohexadiene-1-carboxylate + Pyruvate | cytosol | 4.2.99.20 | 1075082.3.906.peg | -